S-adenosylmethioninamine biosynthesis in Porcisia hertigi

Class: Amine and polyamine biosynthesis. Proteins placed by automatic annotation (unreviewed entries).

Sub-pathway: S-adenosylmethioninamine from S-adenosyl-L-methionine
Step 1 of 1: adenosylmethionine decarboxylase (EC 4.1.1.50). Genes: JKF63_03102 (A0A836IEA9)
  S-adenosyl-L-methionine + H(+) = S-adenosyl 3-(methylsulfanyl)propylamine + CO2 [RHEA:15981]

Not placed at a step:
Other members. Genes: JKF63_03103 (A0A836L597)
